Organism: Gallus gallus

Inferred computationally, by protein orthology, from the curated human pathway; names of forms and residue numbers follow that pathway's proteins.

Steps, following the curated links (steps without a link are placed after those that make their inputs):

1. Syk activation leads to SLP-76 activation
LCP2 + 3 ATP => phospho-LCP2 + 3 ADP
Takes place in: cytosol
Enzyme or catalyst: p-Y348-SYK, protein tyrosine kinase activity (EC 2.7.10.2)
Where:
  phospho-LCP2: with O4'-phospho-L-tyrosine at 113, O4'-phospho-L-tyrosine at 128, O4'-phospho-L-tyrosine at 145
  p-Y348-SYK: with O4'-phospho-L-tyrosine at 348
PMID: 28736554, 9884330, 22267732, 16493428, 10026222, 12555096, 11901197, 19850008, 8702662, 11050236
Followed by: step 2, step 4

2. SLP-76 stimulates PLC gamma 2
PLCG2 => p-PLCG2
Takes place in: plasma membrane
Activated by: phospho-LCP2 [cytosol]
Where:
  p-PLCG2: with phosphorylated residue
PMID: 10469124, 12832405, 12813055, 11050236
Followed by: step 3

3. PLC gamma 2-mediated PIP2 hydrolysis
PIP2 [plasma membrane] => DAG [plasma membrane] + IP3 [cytosol]
Enzyme or catalyst: p-PLCG2 [plasma membrane], C-type glycerophospholipase activity (EC 3.1.4.3)
Where:
  PIP2 = 1-phosphatidyl-1D-myo-inositol 4,5-bisphosphate(5-)
  DAG = 1,2-diacyl-sn-glycerol
  IP3 = 1D-myo-inositol 1,4,5-trisphosphate(6-)
PMID: 2841328
Leads on, in another pathway, to: DAG is metabolized by DAGL to 2-AG; DAG kinase produces phosphatidic acid from DAG; DAG activation of TRPC channels; Activation of conventional Protein Kinase C; Activation of Protein Kinase C novel isoforms; Binding of IP3 to IP3 receptor

4. p-SLP-76 binds VAV
phospho-LCP2 + VAV1,2,3 => p-SLP-76:VAV
Takes place in: cytosol
Where:
  VAV1,2,3 = any of LOC107050724, VAV2, VAV3
  p-SLP-76:VAV = complex of phospho-LCP2, VAV1,2,3
PMID: 11262396, 11607831, 8673706, 15708849

5. PI3K alpha, beta, gamma convert PIP2 to PIP3
ATP [cytosol] + PIP2 [plasma membrane] => ADP [cytosol] + PIP3 [plasma membrane]
Enzyme or catalyst: PI3K alpha, beta, gamma [cytosol], 1-phosphatidylinositol-4,5-bisphosphate 3-kinase activity (EC 2.7.1.153)
Where:
  PIP3 = 1-phosphatidyl-1D-myo-inositol 3,4,5-trisphosphate(7-)
  PI3K alpha, beta, gamma = any of PI3K beta, PI3K gamma, PI3K alpha
  PI3K beta = complex of PIK3CB (RCJMB04_1m2), PI3K-regulatory subunits
  PI3K-regulatory subunits = any of PIK3R1, PIK3R2, PIK3R3
  PI3K gamma = complex of PI3-kinase gamma, regulatory subunit, PIK3CG
  PI3-kinase gamma, regulatory subunit = any of PIK3R5, PIK3R6
  PI3K alpha = complex of PIK3CA, PI3K-regulatory subunits
PMID: 9759495, 8246984, 17371249, 7624799
Follows, from another pathway: RAC1,RAC2,RHOG activate PI3K
Followed by: step 6
Leads on, in another pathway, to: PIP3 recruits PDK1 and AKT to the membrane; PIP3 recruits AKT to the membrane

6. PIP3 recruits PDPK1 to the membrane
PIP3 [plasma membrane] + PDPK1 [cytosol] => PDPK1:PIP3 [plasma membrane]
Where:
  PDPK1:PIP3 = complex of PIP3, PDPK1
PMID: 9895304
Follows, from another pathway: PI3K produces PIP3 and other phosphatidyl inositides; VEGFA dimer:p-6Y-VEGFR2 dimer:PI3K phosphorylates PIP2 to PIP3; G beta:gamma activated PI3Kgamma converts PIP2 to PIP3; PI3K phosphorylates PIP2 to PIP3; PI3K bound to TRAT1 phosphorylates PIP2 to PIP3; CD28 bound PI3K phosphorylates PIP2 to PIP3; BCAP Signalosome phosphorylates PI(4,5)P2 forming PI(3,4,5)P3; CD19 Signalosome phosphorylates PI(4,5)P2 forming PI(3,4,5)P3
Leads on, in another pathway, to: AKT binds PDPK1

7. VAV2 is a GEF for Rho/Rac family kinases
GTP + VAV2 Rho/Rac effectors:GDP => GDP + VAV2 Rho/Rac effectors:GTP
Takes place in: cytosol
Enzyme or catalyst: phospho-VAV2, guanyl-nucleotide exchange factor activity
Where:
  VAV2 Rho/Rac effectors:GDP = complex of GDP, VAV2 effectors
  VAV2 effectors = any of RHOG, RHOA, cRhoB, RAC1, CDC42
  VAV2 Rho/Rac effectors:GTP = complex of GTP, VAV2 effectors
  phospho-VAV2: with O4'-phospho-L-tyrosine at 172
PMID: 18589439, 15886116, 9032261, 8990121
Leads on, in another pathway, to: ROCK activation by RHO

8. VAV3 is a GEF for Rho/Rac family kinases
VAV3 Rho/Rac effectors:GDP + GTP => VAV3 Rho/Rac effectors:GTP + GDP
Takes place in: cytosol
Enzyme or catalyst: phospho-VAV3, guanyl-nucleotide exchange factor activity
Where:
  VAV3 Rho/Rac effectors:GDP = complex of GDP, VAV3 effectors
  VAV3 effectors = any of RHOG, RAC1, RHOA
  VAV3 Rho/Rac effectors:GTP = complex of GTP, VAV3 effectors
  phospho-VAV3: with O4'-phospho-L-tyrosine at 173
PMID: 18589439, 15886116, 9032261, 8990121
Leads on, in another pathway, to: ROCK activation by RHO

9. VAV1 is a GEF for Rho/Rac family GTPases
GTP + VAV1 Rho/Rac effectors:GDP => GDP + VAV1 Rho/Rac effectors:GTP
Takes place in: cytosol
Enzyme or catalyst: phospho-LOC107050724 {O4'-phospho-L-tyrosine at 174}, guanyl-nucleotide exchange factor activity
Activated by: PIP3:VAV1,2,3 [plasma membrane]
Inhibitors (-): VAV family:PIP2 [plasma membrane]
Where:
  VAV1 Rho/Rac effectors:GDP = complex of GDP, VAV1 effectors
  VAV1 effectors = any of RAC1, RAC2, RHOG, RHOA, CDC42
  VAV1 Rho/Rac effectors:GTP = complex of GTP, VAV1 effectors
  PIP3:VAV1,2,3 = complex of PIP3, VAV1,2,3
  VAV family:PIP2 = complex of VAV family, PIP2
  VAV family = any of LOC107050724, VAV2, VAV3
PMID: 18589439, 15886116, 9032261, 8990121, 17054426

Participating genes (21): CDC42, LCP2, LOC107050724, PDPK1, PIK3CA, PIK3CG, PIK3R1, PIK3R2, PIK3R3, PIK3R5, PIK3R6, PLCG2, RAC1, RAC2, RCJMB04_1m2, RHOA, RHOG, SYK, VAV2, VAV3, cRhoB

Name of the pathway: GPVI-mediated activation cascade
Reactome R-GGA-114604

Part of: Platelet activation, signaling and aggregation

PMID: 12649139, 16102042, 11943772, 17127307